Parathyroid hormone synthesis, secretion and action - Prionailurus viverrinus (fishing cat)
KEGG pathway pviv04928
Organism: Prionailurus viverrinus (fishing cat) (Eukaryotes > Animals > Mammals > Carnivora)
Derived from the reference map by orthology, which does not show that the pathway is active here.
Class: Organismal Systems > Endocrine system

[Interactions and regulation (reference wiring, genes placed by orthology)]
Key: -> activation, -| inhibition, => induced expression, =| repressed expression, --- binding, -+- dissociation, ..> indirect effect, -/- lost interaction, ... state change.
Calcium cation -> CASR
CASR -> GNAI2/GNAI1/GNAI3; GNAQ/GNA11
GNAI2/GNAI1/GNAI3 -| ADCY1 group (ADCY1, ADCY2, ADCY3, ADCY4, ADCY5, ADCY6, ADCY7, ADCY8, ADCY9)
ADCY1 group -> 3',5'-Cyclic AMP
GNAQ/GNA11 -> PLCB4 group (PLCB4, PLCB1, PLCB2, PLCB3)
PLCB4 group -> D-myo-Inositol 1,4,5-trisphosphate
D-myo-Inositol 1,4,5-trisphosphate -> ITPR1/ITPR2/ITPR3
GCM2/GCM1 => PTH
MAFB => PTH
GATA3 => PTH
SP1 => PTH
FGF23 -> FGFR1
FGFR1 --- KL
Calcitriol -> VDR
VDR =| PTH
MAPK1/MAPK3 -> EGR1
EGR1 =| PTH
the complex of FGFR1 + KL -> MAPK1/MAPK3 (indirect effect)
MAPK1/MAPK3 -> SGK1 (phosphorylation)
MAPK1/MAPK3 -| 125169980 [CYP27B1] (indirect effect)
MAPK1/MAPK3 -> 125162613 [CYP24A1] (indirect effect)
SGK1 -> WNK2 group (WNK2, WNK3, WNK4, WNK1); NHERF1 (phosphorylation)
WNK2 group -> TRPV5; STK39/OXSR1 (phosphorylation)
STK39/OXSR1 -> SLC12A3 (phosphorylation)
Calcium cation -> PRKCA/PRKCB/PRKCG
PRKCA/PRKCB/PRKCG -> TRPV5; NHERF1 (phosphorylation)
SLC34A3/SLC34A2/SLC34A1 --- NHERF1
PTH -> PTH1R
PTH1R -> ARRB2/ARRB1; GNAQ/GNA11; GNAS/125161530 [GNAS]; GNA12/GNA13; GNAI2/GNAI1/GNAI3
PLCB4 group -> Diacylglycerol
Diacylglycerol -> PRKCA/PRKCB/PRKCG
GNA12/GNA13 -> ARHGEF1/ARHGEF11/AKAP13
ARHGEF1/ARHGEF11/AKAP13 -> RHOA
RHOA -> PLD2/PLD1
GNAS/125161530 [GNAS] -> ADCY1 group
3',5'-Cyclic AMP -> PRKACA/PRKACB
PRKACA/PRKACB -> 125169980 [CYP27B1] (indirect effect)
PRKACA/PRKACB -| 125162613 [CYP24A1]; MEF2A/MEF2C/MEF2D (indirect effect)
PRKACA/PRKACB -> TRPV5; NHERF1; CREB1 group (CREB1, ATF2, CREB3L1, CREB3L2, CREB3, CREB3L4, CREB3L3, ATF4, CREB5, ATF6B); RUNX2 (phosphorylation)
PRKACA/PRKACB => NR4A2 (indirect effect)
NR4A2 => FGF23
MEF2A/MEF2C/MEF2D => SOST
RUNX2 => MMP13
CREB1 group => TNFSF11; BCL2; CDKN1A; FOS
ARRB2/ARRB1 -> ARAF/BRAF/RAF1
ARAF/BRAF/RAF1 -> MAP2K1 (phosphorylation)
MAP2K1 -> MAPK1/MAPK3 (phosphorylation)
GNAI2/GNAI1/GNAI3 -> MMP14 group (MMP14, MMP15, MMP16, MMP17, MMP24, MMP25)
MMP14 group -> HBEGF
HBEGF -> EGFR
EGFR -> MAPK1/MAPK3 (indirect effect)
PTHLH -> PTH1R
JUND => BGLAP; LRP6/LRP5
FOS --- RUNX2

[Genes]
PLD2 (125151242): phospholipase D2 [K01115; EC 3.1.4.4]
PLD1 (125174683): phospholipase D1 isoform X1 [K01115; EC 3.1.4.4]
BCL2 (125149087): apoptosis regulator Bcl-2 isoform X1 [K02161]
PRKCA (125151135): protein kinase C alpha type [K02677; EC 2.7.11.13]
LRP6 (125169699): low-density lipoprotein receptor-related protein 6 [K03068]
LRP5 (125176147): low-density lipoprotein receptor-related protein 5 isoform X1 [K03068]
PRKACA (125160305): cAMP-dependent protein kinase catalytic subunit alpha isoform X1 [K04345; EC 2.7.11.11]
PRKACB (125172461): cAMP-dependent protein kinase catalytic subunit beta isoform X1 [K04345; EC 2.7.11.11]
GNA12 (125154113): guanine nucleotide-binding protein subunit alpha-12 [K04346]
EGFR (125160878): epidermal growth factor receptor isoform X1 [K04361; EC 2.7.10.1]
FGFR1 (125163506): fibroblast growth factor receptor 1 isoform X1 [K04362; EC 2.7.10.1]
BRAF (125152888): serine/threonine-protein kinase B-raf isoform X1 [K04365; EC 2.7.11.1]
RAF1 (125152491): RAF proto-oncogene serine/threonine-protein kinase isoform X1 [K04366; EC 2.7.11.1]
MAP2K1 (125167652): dual specificity mitogen-activated protein kinase kinase 1 [K04368; EC 2.7.12.2]
MAPK1 (125149069): mitogen-activated protein kinase 1 [K04371; EC 2.7.11.24]
MAPK3 (125154521): mitogen-activated protein kinase 3 isoform X1 [K04371; EC 2.7.11.24]
ATF4 (125169892): cyclic AMP-dependent transcription factor ATF-4 [K04374]
FOS (125168871): protein c-Fos [K04379]
ARRB2 (125151247): beta-arrestin [K04439]
ARRB1 (125176393): beta-arrestin [K04439]
JUND (125160681): transcription factor JunD [K04449]
ATF2 (125172214): cyclic AMP-dependent transcription factor ATF-2 isoform X1 [K04450]
MEF2C (125169059): myocyte-specific enhancer factor 2C isoform X1 [K04454]
RHOA (125151867): transforming protein RhoA [K04513]
PTH1R (125160715): parathyroid hormone receptor 1 [K04585]
CASR (125174628): calcium-sensing receptor [K04612]
GNAI2 (125157897): guanine nucleotide-binding protein G(i) subunit alpha-2 [K04630]
GNAI1 (125160707): guanine nucleotide-binding protein G(i) subunit alpha-1 isoform X1 [K04630]
GNAI3 (125171553): guanine nucleotide-binding protein G(i) subunit alpha-3 [K04630]
125161530: neuroendocrine secretory protein 55 [K04632]
GNAS (125161813): guanine nucleotide-binding protein G(s) subunit alpha isoforms XLas isoform X1 [K04632]
GNAQ (125150317): guanine nucleotide-binding protein G(q) subunit alpha [K04634]
GNA11 (125155799): guanine nucleotide-binding protein subunit alpha-11 [K04635]
GNA13 (125151400): guanine nucleotide-binding protein subunit alpha-13 isoform X1 [K04639]
SP1 (125169758): transcription factor Sp1 [K04684]
ITPR1 (125160881): inositol 1,4,5-triphosphate receptor type 1 [K04958]
ITPR2 (125169550): inositol 1,4,5-triphosphate receptor type 2 [K04959]
ITPR3 (125165400): inositol 1,4,5-triphosphate receptor type 3 [K04960]
TRPV5 (125159816): transient receptor potential cation channel subfamily V member 5 [K04974]
PTH (125176086): parathyroid hormone [K05261]
TNFSF11 (125146779): tumor necrosis factor ligand superfamily member 11 [K05473]
PLCB4 (125162218): 1-phosphatidylinositol 4,5-bisphosphate phosphodiesterase beta-4 isoform X1 [K05858; EC 3.1.4.11]
PLCB1 (125162435): 1-phosphatidylinositol 4,5-bisphosphate phosphodiesterase beta-1 isoform X1 [K05858; EC 3.1.4.11]
PLCB2 (125167322): 1-phosphatidylinositol 4,5-bisphosphate phosphodiesterase beta-2 isoform X1 [K05858; EC 3.1.4.11]
PLCB3 (125177240): 1-phosphatidylinositol 4,5-bisphosphate phosphodiesterase beta-3 isoform X1 [K05858; EC 3.1.4.11]
CREB1 (125173452): cyclic AMP-responsive element-binding protein 1 isoform X1 [K05870]
CDKN1A (125166021): cyclin-dependent kinase inhibitor 1 [K06625]
125162613: vitamin D3 24-hydroxylase [K07436; EC 1.14.15.16]
125169980: calcidiol 1-monooxygenase (25-hydroxyvitamin D3 1alpha-hydroxylase) [K07438; EC 1.14.15.18]
MMP14 (125168909): matrix metalloproteinase-14 (membrane-inserted) [K07763; EC 3.4.24.80]
MMP13 (125175965): matrix metalloproteinase-13 (collagenase 3) [K07994; EC 3.4.24.-]
MMP15 (125153477): matrix metalloproteinase-15 (membrane-inserted) [K07995; EC 3.4.24.-]
MMP16 (125156619): matrix metalloproteinase-16 (membrane-inserted) [K07996; EC 3.4.24.-]
MMP17 (125149575): matrix metalloproteinase-17 (membrane-inserted) [K07997; EC 3.4.24.-]
MMP24 (125161748): matrix metalloproteinase-24 (membrane-inserted) [K08002; EC 3.4.24.-]
MMP25 (125154450): matrix metalloproteinase-25 (membrane-inserted) [K08003; EC 3.4.24.-]
ADCY1 (125160918): adenylate cyclase type 1 [K08041; EC 4.6.1.1]
ADCY2 (125170902): adenylate cyclase type 2 isoform X1 [K08042; EC 4.6.1.1]
ADCY3 (125162135): adenylate cyclase type 3 isoform X1 [K08043; EC 4.6.1.1]
ADCY4 (125167442): adenylate cyclase type 4 isoform X1 [K08044; EC 4.6.1.1]
ADCY5 (125174584): adenylate cyclase type 5 [K08045; EC 4.6.1.1]
ADCY6 (125171196): adenylate cyclase type 6 isoform X1 [K08046; EC 4.6.1.1]
ADCY7 (125153013): adenylate cyclase type 7 isoform X1 [K08047; EC 4.6.1.1]
ADCY8 (125156381): adenylate cyclase type 8 [K08048; EC 4.6.1.1]
ADCY9 (125154541): adenylate cyclase type 9 [K08049; EC 4.6.1.1]
HBEGF (125176430): heparin-binding EGF-like growth factor [K08523]
RXRA (125149938): retinoic acid receptor RXR-alpha isoform X1 [K08524]
RXRB (125165811): retinoic acid receptor RXR-beta isoform X1 [K08525]
RXRG (125155818): retinoic acid receptor RXR-gamma isoform X1 [K08526]
VDR (125170734): vitamin D3 receptor isoform X1 [K08539]
NR4A2 (125173396): nuclear receptor subfamily 4 group A member 2 isoform X1 [K08558]
STK39 (125171960): STE20/SPS1-related proline-alanine-rich protein kinase isoform X1 [K08835; EC 2.7.11.1]
OXSR1 (125174907): serine/threonine-protein kinase OSR1 isoform X1 [K08835; EC 2.7.11.1]
ARAF (125157334): serine/threonine-protein kinase A-Raf [K08845; EC 2.7.11.1]
WNK2 (125150183): serine/threonine-protein kinase WNK2 isoform X1 [K08867; EC 2.7.11.1]
WNK3 (125157742): serine/threonine-protein kinase WNK3 [K08867; EC 2.7.11.1]
WNK4 (125158471): serine/threonine-protein kinase WNK4 isoform X1 [K08867; EC 2.7.11.1]
WNK1 (125170957): serine/threonine-protein kinase WNK1 isoform X1 [K08867; EC 2.7.11.1]
MAFB (125162980): transcription factor MafB [K09036]
CREB5 (125161255): cyclic AMP-responsive element-binding protein 5 isoform X1 [K09047]
CREB3L1 (125146741): cyclic AMP-responsive element-binding protein 3-like protein 1 [K09048]
CREB3L2 (125148303): cyclic AMP-responsive element-binding protein 3-like protein 2 isoform X1 [K09048]
CREB3 (125150367): cyclic AMP-responsive element-binding protein 3 [K09048]
CREB3L4 (125155795): cyclic AMP-responsive element-binding protein 3-like protein 4 [K09048]
CREB3L3 (125160384): cyclic AMP-responsive element-binding protein 3-like protein 3 isoform X1 [K09048]
ATF6B (125166104): cyclic AMP-dependent transcription factor ATF-6 beta isoform X1 [K09049]
EGR1 (125174006): early growth response protein 1 [K09203]
MEF2A (125167529): myocyte-specific enhancer factor 2A isoform X1 [K09260]
MEF2D (125155029): myocyte-specific enhancer factor 2D isoform X1 [K09262]
RUNX2 (125165320): runt-related transcription factor 2 isoform X1 [K09278]
ARHGEF1 (125152627): rho guanine nucleotide exchange factor 1 isoform X1 [K12330]
ARHGEF11 (125155319): rho guanine nucleotide exchange factor 11 isoform X1 [K12331]
PDE4A (125150158): cAMP-specific 3',5'-cyclic phosphodiesterase 4A isoform X1 [K13293; EC 3.1.4.53]
PDE4C (125160711): cAMP-specific 3',5'-cyclic phosphodiesterase 4C isoform X1 [K13293; EC 3.1.4.53]
PDE4D (125163457): cAMP-specific 3',5'-cyclic phosphodiesterase 4D isoform X1 [K13293; EC 3.1.4.53]
PDE4B (125172520): cAMP-specific 3',5'-cyclic phosphodiesterase 4B isoform X1 [K13293; EC 3.1.4.53]
SGK1 (125166306): serine/threonine-protein kinase Sgk1 isoform X1 [K13302; EC 2.7.11.1]
NHERF1 (125151508): Na(+)/H(+) exchange regulatory cofactor NHE-RF1 [K13365]
SLC12A3 (125152680): solute carrier family 12 member 3 isoform X1 [K14426]
SLC34A3 (125149925): sodium-dependent phosphate transport protein 2C isoform X1 [K14683]
SLC34A2 (125164426): sodium-dependent phosphate transport protein 2B isoform X1 [K14683]
SLC34A1 (125169986): sodium-dependent phosphate transport protein 2A [K14683]
KL (125174029): klotho [K14756; EC 3.2.1.31]
AKAP13 (125167800): A-kinase anchor protein 13 [K16529]
SOST (125158607): sclerostin [K16834]
GATA3 (125170037): trans-acting T-cell-specific transcription factor GATA-3 isoform X1 [K17895]
PRKCB (125154310): protein kinase C beta type isoform X1 [K19662; EC 2.7.11.13]
PRKCG (125153700): protein kinase C gamma type isoform X1 [K19663; EC 2.7.11.13]
GCM2 (125165313): chorion-specific transcription factor GCMb [K21598]
GCM1 (125166274): chorion-specific transcription factor GCMa [K21598]
FGF23 (125169501): fibroblast growth factor 23 [K22428]
PTHLH (125170732): parathyroid hormone-related hormone [K22608]
BGLAP (125155739): osteocalcin [K22609]
